A KEGG organism pathway
Organism: Oreochromis niloticus (Nile tilapia) (Eukaryotes > Animals > Fishes > other Teleostei)
Derived from the reference map by orthology, which does not show that the pathway is active here.

Interactions and regulation (reference wiring, genes placed by orthology)
- Key: -> activation, -| inhibition, => induced expression, =| repressed expression, --- binding, -+- dissociation, ..> indirect effect, -/- lost interaction, ... state change.
- sec13/sec31a/sec31b --- sec23a group (sec23a, sec23b, sec24b, sec24c, sec24d, sec24a, si:dkey-13n15.2); sar1aa/sar1b/sar1ab
- preb -> sar1aa/sar1b/sar1ab
- ero1a/ero1b -> p4hb group (p4hb, pdia4, pdia6, txndc5)
- bcap31 --- the complex of ssr1 group (ssr1, ssr2, ssr3, ssr4, 100710561 [SSR1]) + sec61a1a group (sec61a1a, sec61a1, sec61b, sec61g)
- svip -| ubxn4 group (ubxn4, ubxn1, ubxn2a, ubxn6, nsfl1c); nploc4
- svip --- vcp/zgc:136908
- ubxn4 group --- vcp/zgc:136908
- nploc4 --- vcp/zgc:136908; ufd1l
- eif2ak3 -> eif2s1b (phosphorylation)
- eif2ak3 -> nfe2l2a/nfe2
- eif2s1b -> atf4b/atf4a
- atf4b/atf4a -> ddit3
- ddit3 -| bcl2/102079353 [BCL2]
- nfe2l2a/nfe2 -> ddit3
- wfs1b/wfs1a -| atf6/atf6b
- atf6/atf6b -> ddit3
- ern1/ern2 -> traf2a/traf2b/100708442 [TRAF2]; xbp1
- traf2a/traf2b/100708442 [TRAF2] -> map3k5/si:ch211-1i11.3
- map3k5/si:ch211-1i11.3 -> map2k7
- map2k7 -> mapk9 group (mapk9, mapk8b, mapk8a, mapk10)
- xbp1 -> ddit3
- bcl2/102079353 [BCL2] -| zgc:153993/106097998 [BAX]/109201890 [BAX]
- zgc:153993/106097998 [BAX]/109201890 [BAX] -> capn1a group (capn1a, capn1, 100701772 [CAPN1], 100705917 [CAPN1], 102077767 [CAPN1], 102077964 [CAPN1], 102078968 [CAPN1], 109203919 [CAPN1], 100706186 [CAPN2], 100709493 [CAPN2], 102083160 [CAPN2])

Genes
- ost4 (100710473): dolichyl-diphosphooligosaccharide---protein glycosyltransferase subunit 4 [K00730]
- mogs (100708454): mannosyl-oligosaccharide glucosidase [K01228; EC 3.2.1.106]
- man1a1 (100703754): mannosyl-oligosaccharide 1,2-alpha-mannosidase IA [K01230; EC 3.2.1.113]
- 100705345: mannosyl-oligosaccharide 1,2-alpha-mannosidase IA isoform X2 [K01230; EC 3.2.1.113]
- man1a2 (109194341): LOW QUALITY PROTEIN: mannosyl-oligosaccharide 1,2-alpha-mannosidase IB [K01230; EC 3.2.1.113]
- capn1a (100691068): calpain-1 catalytic subunit [K01367; EC 3.4.22.52]
- capn1 (100696988): calpain-1 catalytic subunit [K01367; EC 3.4.22.52]
- 100701772: calpain-1 catalytic subunit-like [K01367; EC 3.4.22.52]
- 100705917: calpain-1 catalytic subunit [K01367; EC 3.4.22.52]
- 102077767: calpain-1 catalytic subunit-like [K01367; EC 3.4.22.52]
- 102077964: calpain-1 catalytic subunit isoform X1 [K01367; EC 3.4.22.52]
- 102078968: calpain-1 catalytic subunit [K01367; EC 3.4.22.52]
- 109203919: calpain-1 catalytic subunit-like [K01367; EC 3.4.22.52]
- ngly1 (100703202): peptide-N(4)-(N-acetyl-beta- glucosaminyl)asparagine amidase [K01456; EC 3.5.1.52]
- zgc:153993 (100706164): apoptosis regulator BAX [K02159]
- 106097998: apoptosis regulator BAX [K02159]
- 109201890: apoptosis regulator BAX [K02159]
- bcl2 (100710191): apoptosis regulator Bcl-2 [K02161]
- 102079353: apoptosis regulator Bcl-2 [K02161]
- skp1 (100697275): S-phase kinase-associated protein 1 [K03094]
- traf2a (100697308): TNF receptor-associated factor 2 isoform X1 [K03173; EC 2.3.2.27]
- traf2b (100702092): TNF receptor-associated factor 2 [K03173; EC 2.3.2.27]
- 100708442: TNF receptor-associated factor 2 isoform X1 [K03173; EC 2.3.2.27]
- eif2s1b (100696887): eukaryotic translation initiation factor 2 subunit 1 [K03237]
- 100534448: heat shock protein 70 [K03283]
- hspa8b (100696748): heat shock cognate 71 kDa protein [K03283]
- 100700083: heat shock 70 kDa protein 1 [K03283]
- hspa8 (100701377): heat shock cognate 71 kDa protein [K03283]
- hspa1b (100704606): heat shock 70 kDa protein [K03283]
- hsc70 (100707311): heat shock cognate 71 kDa protein [K03283]
- cul1 (100699353): cullin-1 [K03347]
- 100706186: calpain-2 catalytic subunit isoform X1 [K03853; EC 3.4.22.53]
- 100709493: calpain-2 catalytic subunit [K03853; EC 3.4.22.53]
- 102083160: calpain-2 catalytic subunit isoform X2 [K03853; EC 3.4.22.53]
- rbx1 (100696705): E3 ubiquitin-protein ligase RBX1 [K03868; EC 2.3.2.32]
- hsp90ab1 (100696358): heat shock protein HSP 90-beta [K04079]
- hsp90aa1.2 (100701982): heat shock protein HSP 90-alpha [K04079]
- hsp90aa1.1 (100702247): heat shock protein HSP 90-alpha 1 [K04079]
- atf4b (100706109): cyclic AMP-dependent transcription factor ATF-4 [K04374]
- atf4a (100711796): cyclic AMP-dependent transcription factor ATF-4 isoform X2 [K04374]
- map3k5 (100703888): mitogen-activated protein kinase kinase kinase 5 [K04426; EC 2.7.11.25]
- si:ch211-1i11.3 (100704269): mitogen-activated protein kinase kinase kinase 5 isoform X1 [K04426; EC 2.7.11.25]
- map2k7 (100705501): dual specificity mitogen-activated protein kinase kinase 7 isoform X3 [K04431; EC 2.7.12.2]
- mapk9 (100692379): mitogen-activated protein kinase 9 isoform X1 [K04440; EC 2.7.11.24]
- mapk8b (100702235): mitogen-activated protein kinase 8 isoform X1 [K04440; EC 2.7.11.24]
- mapk8a (100704139): mitogen-activated protein kinase 8 isoform X2 [K04440; EC 2.7.11.24]
- mapk10 (100711054): mitogen-activated protein kinase 10 isoform X3 [K04440; EC 2.7.11.24]
- ddit3 (100711221): DNA damage-inducible transcript 3 protein isoform X1 [K04452]
- ubqln1 (100694060): ubiquilin [K04523]
- ubqln4 (100700460): ubiquilin [K04523]
- ube2j2 (100694222): ubiquitin-conjugating enzyme E2 J2 [K04554; EC 2.3.2.23]
- ube2g2 (100708965): ubiquitin-conjugating enzyme E2 G2 isoform X1 [K04555; EC 2.3.2.23]
- prkn (100708029): LOW QUALITY PROTEIN: E3 ubiquitin-protein ligase parkin [K04556; EC 2.3.2.31]
- ssr4 (100706751): translocon-associated protein subunit delta [K04571]
- ganabb (100702262): neutral alpha-glucosidase AB isoform X1 [K05546; EC 3.2.1.207]
- nfe2l2a (100696801): nuclear factor erythroid 2-related factor 2 [K05638]
- nfe2 (100711039): nuclear factor erythroid 2-related factor 2 [K05638]
- 100692968: ubiquitin-conjugating enzyme E2 D2 [K06689; EC 2.3.2.23]
- ube2d2l (100694779): ubiquitin-conjugating enzyme E2 2 isoform X2 [K06689; EC 2.3.2.23]
- ube2d2 (100695155): ubiquitin-conjugating enzyme E2 D2 isoform X1 [K06689; EC 2.3.2.23]
- ube2d4 (100695653): ubiquitin-conjugating enzyme E2 D4 [K06689; EC 2.3.2.23]
- 100701787: ubiquitin-conjugating enzyme E2 D4 [K06689; EC 2.3.2.23]
- ube2d1b (109194230): ubiquitin-conjugating enzyme E2 D4 [K06689; EC 2.3.2.23]
- 100692553: dolichyl-diphosphooligosaccharide--protein glycosyltransferase subunit STT3B [K07151; EC 2.4.99.18]
- 100702212: dolichyl-diphosphooligosaccharide--protein glycosyltransferase subunit STT3B [K07151; EC 2.4.99.18]
- stt3a (100708489): dolichyl-diphosphooligosaccharide--protein glycosyltransferase subunit STT3A [K07151; EC 2.4.99.18]
- sec61g (106098101): protein transport protein Sec61 subunit gamma [K07342]
- mbtps2 (100703948): membrane-bound transcription factor site-2 protease [K07765; EC 3.4.24.85]
- sar1aa (100697233): GTP-binding protein SAR1 [K07953; EC 3.6.5.-]
- sar1b (100698341): GTP-binding protein SAR1 [K07953; EC 3.6.5.-]
- sar1ab (100699947): GTP-binding protein SAR1 [K07953; EC 3.6.5.-]
- canx (100701646): calnexin [K08054]
- pdia3 (100706685): protein disulfide-isomerase A3 [K08056; EC 5.3.4.1]
- pdia8 (100707709): protein disulfide-isomerase A3 isoform X2 [K08056; EC 5.3.4.1]
- calr (100701980): calreticulin [K08057]
- calr3b (100704618): calreticulin [K08057]
- 100711757: calreticulin [K08057]
- 100691113: protein kinase C substrate 80K-H [K08288]
- prkcsh (100705481): protein kinase C substrate 80K-H [K08288]
- mbtps1 (100692051): membrane-bound transcription factor site-1 protease [K08653; EC 3.4.21.112]
- ern1 (100691305): serine/threonine-protein kinase/endoribonuclease IRE1 [K08852; EC 2.7.11.1, 3.1.26.-]
- ern2 (100701315): serine/threonine-protein kinase/endoribonuclease IRE1 isoform X2 [K08852; EC 2.7.11.1, 3.1.26.-]
- eif2ak3 (100691545): eukaryotic translation initiation factor 2-alpha kinase 3 [K08860; EC 2.7.11.1]
- xbp1 (100695162): X box-binding protein 1 [K09027]
- atf6b (100705378): cyclic AMP-dependent transcription factor ATF-6 beta [K09049]
- atf6 (100693055): cyclic AMP-dependent transcription factor ATF-6 alpha [K09054]
- sec61b (100704710): protein transport protein Sec61 subunit beta [K09481]
- hspa4l (100697898): heat shock protein 110kDa [K09485]
- hyou1 (100691644): hypoxia up-regulated 1 [K09486]
- hsp90b1 (100700552): heat shock protein 90kDa beta [K09487]
- 100689964: endoplasmic reticulum chaperone BiP-like [K09490; EC 5.6.1.10]
- 100699628: endoplasmic reticulum chaperone BiP [K09490; EC 5.6.1.10]
- 100705893: endoplasmic reticulum chaperone BiP-like [K09490; EC 5.6.1.10]
- 100706160: endoplasmic reticulum chaperone BiP [K09490; EC 5.6.1.10]
- 100706421: endoplasmic reticulum chaperone BiP [K09490; EC 5.6.1.10]
- 100706688: endoplasmic reticulum chaperone BiP-like [K09490; EC 5.6.1.10]
- 100706959: endoplasmic reticulum chaperone BiP-like [K09490; EC 5.6.1.10]
- 100708428: endoplasmic reticulum chaperone BiP [K09490; EC 5.6.1.10]
- 100709372: endoplasmic reticulum chaperone BiP-like [K09490; EC 5.6.1.10]
- 109201530: endoplasmic reticulum chaperone BiP-like [K09490; EC 5.6.1.10]
- dnaja1 (100708200): DnaJ homolog subfamily A member 1 [K09502]
- dnaja2a (100703393): DnaJ homolog subfamily A member 2 [K09503]
- dnaja2b (100703595): DnaJ homolog subfamily A member 2 [K09503]
- dnajb1b (100701381): DnaJ homolog subfamily B member 1 [K09507]
- dnajb1a (100711553): DnaJ homolog subfamily B member 1 [K09507]
- dnajb2 (100707987): DnaJ homolog subfamily B member 2 [K09508]
- dnajb11 (100697290): DnaJ homolog subfamily B member 11 [K09517]
- 109195296: DnaJ homolog subfamily B member 11 [K09517]
- dnajb12b (100695991): DnaJ homolog subfamily B member 12 [K09518]
- dnajb12a (100699145): DnaJ homolog subfamily B member 12 [K09518]
- dnajc1 (100704662): DnaJ homolog subfamily C member 1 [K09521]
- dnajc3a (100694778): DnaJ homolog subfamily C member 3 [K09523]
- dnajc3b (100712384): DnaJ homolog subfamily C member 3 [K09523]
- dnajc10 (100711043): DnaJ homolog subfamily C member 10 [K09530; EC 1.8.4.-]
- sec63 (100695372): translocation protein SEC63 homolog [K09540]
- cryaa (100694893): crystallin, alpha A [K09541]
- 100709337: alpha-crystallin A chain isoform X1 [K09542]
- hspb6 (112848201): heat shock protein beta-6 [K09542]
- bag1 (100709117): BCL2-associated athanogene 1 [K09555]
- bag2 (100698465): BCL2-associated athanogene 2 [K09556]
- stub1 (100699888): STIP1 homology and U box-containing protein 1 [K09561; EC 2.3.2.27]
- 100701445: E3 ubiquitin-protein ligase CHIP [K09561; EC 2.3.2.27]
- hspbp1 (100694972): hsp70-interacting protein [K09562]
- p4hb (100710058): protein disulfide-isomerase [K09580; EC 5.3.4.1]
- pdia4 (100709962): protein disulfide-isomerase A4 [K09582; EC 5.3.4.1]
- pdia6 (100697107): protein disulfide-isomerase A6 [K09584; EC 5.3.4.1]
- lman1 (100701204): lectin, mannose-binding 1 [K10080]
- lman2 (100697069): lectin, mannose-binding 2 [K10082]
- edem1 (100706028): ER degradation enhancer, mannosidase alpha-like 1 [K10084]
- edem2 (100709064): ER degradation enhancer, mannosidase alpha-like 2 [K10085]
- edem3 (100698159): ER degradation enhancer, mannosidase alpha-like 3 [K10086]
- si:ch211-282j22.3 (100706542): ER degradation enhancer, mannosidase alpha-like 3 [K10086]
- os9 (100700448): protein OS-9 [K10088]
- fbxo2 (100698470): F-box protein 2 [K10099]
- 100697217: F-box only protein 6 isoform X2 [K10100]
- ube2g1a (100707674): ubiquitin-conjugating enzyme E2 G1 [K10575; EC 2.3.2.23]
- ube2g1b (100709870): ubiquitin-conjugating enzyme E2 G1 [K10575; EC 2.3.2.23]
- 100712204: ubiquitin-conjugating enzyme E2 G1 isoform X2 [K10575; EC 2.3.2.23]
- ube2j1 (100693024): ubiquitin-conjugating enzyme E2 J1 [K10578; EC 2.3.2.23]
- ube4b (100705320): ubiquitin conjugation factor E4 B isoform X1 [K10597; EC 2.3.2.27]
- syvn1 (100700215): E3 ubiquitin-protein ligase synoviolin [K10601; EC 2.3.2.27]
- amfr (100699077): E3 ubiquitin-protein ligase AMFR [K10636; EC 2.3.2.36]
- 100690953: E3 ubiquitin-protein ligase MARCH6 [K10661; EC 2.3.2.27]
- marchf6 (100706202): E3 ubiquitin-protein ligase MARCH6 [K10661; EC 2.3.2.27]
- rnf5 (100698140): E3 ubiquitin-protein ligase RNF5 [K10666; EC 2.3.2.27]
- rnf185 (100704909): E3 ubiquitin-protein ligase RNF185 isoform X2 [K10666; EC 2.3.2.27]
- rad23b (100691482): UV excision repair protein RAD23 homolog B isoform X1 [K10839]
- rad23aa (100701641): UV excision repair protein RAD23 homolog A [K10839]
- ero1a (100701401): ERO1-like protein alpha [K10950; EC 1.8.4.-]
- sec61a1a (100696698): protein transport protein Sec61 subunit alpha-like 1 [K10956]
- sec61a1 (100703518): protein transport protein Sec61 subunit alpha [K10956]
- ero1b (100699241): ERO1-like protein beta [K10976; EC 1.8.4.-]
- derl1 (100694674): Derlin-1 [K11519]
- uggt2 (100690114): UDP-glucose:glycoprotein glucosyltransferase 2 isoform X1 [K11718; EC 2.4.1.-]
- uggt1 (100707269): UDP-glucose:glycoprotein glucosyltransferase 1 isoform X2 [K11718; EC 2.4.1.-]
- atxn3 (100700586): ataxin-3 isoform X1 [K11863; EC 3.4.22.-]
- sec62 (100697796): translocation protein SEC62 [K12275]
- rpn1 (100704866): dolichyl-diphosphooligosaccharide--protein glycosyltransferase subunit 1 [K12666]
- rpn2 (100697936): dolichyl-diphosphooligosaccharide--protein glycosyltransferase subunit 2 isoform X2 [K12667]
- dad1 (100712496): dolichyl-diphosphooligosaccharide--protein glycosyltransferase subunit DAD1 [K12668]
- ddost (100697727): dolichyl-diphosphooligosaccharide--protein glycosyltransferase 48 kDa subunit [K12670]
- ssr1 (100705802): translocon-associated protein subunit alpha [K13249]
- 100710561: translocon-associated protein subunit alpha [K13249]
- ssr2 (100692403): translocon-associated protein subunit beta [K13250]
- ssr3 (100692517): translocon-associated protein subunit gamma [K13251]
- vcp (100691928): transitional endoplasmic reticulum ATPase [K13525]
- zgc:136908 (100702196): transitional endoplasmic reticulum ATPase isoform X1 [K13525]
- 100690469: ubiquitin thioesterase OTU1 isoform X1 [K13719; EC 3.1.2.-]
- 109202238: ubiquitin thioesterase OTU1-like [K13719; EC 3.1.2.-]
- txndc5 (100695118): thioredoxin domain-containing protein 5 [K13984; EC 5.3.4.1]
- 100692885: Derlin-2/3 [K13989]
- derl2 (100710027): Derlin-2/3 [K13989]
- ckap4 (102081857): cytoskeleton-associated protein 4 [K13999]
- rrbp1a (100709763): ribosome-binding protein 1 [K14000]
- sil1 (100691567): nucleotide exchange factor SIL1 [K14001]
- preb (100709737): prolactin regulatory element-binding protein [K14003]
- sec13 (100702828): protein transport protein SEC13 [K14004]
- sec31a (100693107): protein transport protein Sec31A isoform X1 [K14005]
- sec31b (100695465): protein transport protein Sec31A isoform X1 [K14005]
- sec23a (100695345): protein transport protein SEC23 [K14006]
- sec23b (100697981): protein transport protein SEC23 [K14006]
- sec24b (100690275): protein transport protein SEC24 [K14007]
- sec24c (100706727): protein transport protein SEC24 [K14007]
- sec24d (100708909): protein transport protein SEC24 [K14007]
- sec24a (100711053): protein transport protein SEC24 [K14007]
- si:dkey-13n15.2 (102077389): protein transport protein SEC24 [K14007]
- erlec1 (100702518): endoplasmic reticulum lectin 1 [K14008]
- bcap31 (100704520): B-cell receptor-associated protein 31 [K14009]
- tram1 (100699822): translocating chain-associated membrane protein 1 [K14010]
- zgc:113278 (100706617): translocating chain-associated membrane protein 1 [K14010]
- ubxn6 (100698822): UBX domain-containing protein 6 [K14011]
- nsfl1c (100704920): UBX domain-containing protein 1 [K14012]
- svip (100692613): small VCP/p97-interacting protein [K14014]
- nploc4 (100696539): nuclear protein localization protein 4 [K14015]
- ufd1l (100700212): ubiquitin fusion degradation protein 1 [K14016]
- plaa (100710524): phospholipase A-2-activating protein [K14018]
- wfs1b (100690548): wolfamin [K14020]
- wfs1a (100709626): wolfamin [K14020]
- selenos (100696851): selenoprotein S [K14025]
- sel1l (100692516): SEL1 protein [K14026]
- herpud1 (100695366): homocysteine-responsive endoplasmic reticulum-resident ubiquitin-like domain member 1 protein [K14027]
- tusc3 (100704623): tumor suppressor candidate 3 [K19478]
- man1b1a (100700979): endoplasmic reticulum mannosyl-oligosaccharide 1,2-alpha-mannosidase [K23741; EC 3.2.1.209]
- 112841850: endoplasmic reticulum mannosyl-oligosaccharide 1,2-alpha-mannosidase-like [K23741; EC 3.2.1.209]
- ubxn4 (100704020): UBX domain-containing protein 1/4 [K24348]
- ubxn1 (100711740): UBX domain-containing protein 1/4 [K24348]
- ubxn2a (100707967): UBX domain-containing protein 2A [K24349]
- ostc (100691317): oligosaccharyltransferase complex subunit OSTC [K26501]
- tmem258 (100699544): transmembrane protein 258 [K26502]
- krtcap2 (100704709): dolichyl-diphosphooligosaccharide--protein glycosyltransferase subunit KCP2 [K28202]

This pathway is Protein processing in endoplasmic reticulum - Oreochromis niloticus (Nile tilapia).
KEGG pathway onl04141
Class: Genetic Information Processing > Folding, sorting and degradation
